Organism: Oryza brachyantha
Source: MapMan bin assignment (PLAZA 5.0)

Genes assigned to this bin (3):
- LOC102705626 (probable leucine-rich repeat receptor-like protein kinase At5g49770)
- LOC102716177 (probable serine/threonine-protein kinase PBL21)
- OB01G52210

MapMan bin: Protein modification > phosphorylation > TKL protein kinase superfamily > RLCK-IX receptor-like protein kinase families > receptor-like protein kinase (RLCK-IXa)
Identifier: 18.4.1.39.1
Parent bin: Protein modification > phosphorylation > TKL protein kinase superfamily > RLCK-IX receptor-like protein kinase families
